DUMP biosynthesis in Tenebrionibacter intestinalis

Class: Pyrimidine metabolism. Proteins placed by automatic annotation (unreviewed entries).

Sub-pathway: dUMP from dCTP (dUTP route)
Step 1 of 2: dCTP deaminase (EC 3.5.4.13). Genes: dcd (JJB97_07860, A0A8K0V4H9)
  dCTP + H2O + H(+) = dUTP + NH4(+) [RHEA:22680]
Step 2 of 2: dUTP diphosphatase (EC 3.6.1.23). Genes: dut (JJB97_13820, A0A8K0V7I4)
  dUTP + H2O = dUMP + diphosphate + H(+) [RHEA:10248]
